Protein biosynthesis > mRNA quality control > NGD No-Go Decay > Ribosome-associated Quality Control (RQC) complex
Capsicum annuum, MapMan bin assignment (PLAZA 5.0)

Identifier: 17.3.3.2
Parent bin: Protein biosynthesis > mRNA quality control > NGD No-Go Decay
Child terms with annotated genes: Protein biosynthesis > mRNA quality control > NGD No-Go Decay > Ribosome-associated Quality Control (RQC) complex > component RQC1 (1); Protein biosynthesis > mRNA quality control > NGD No-Go Decay > Ribosome-associated Quality Control (RQC) complex > component RQC2 (1)

Protein biosynthesis > mRNA quality control > NGD No-Go Decay > Ribosome-associated Quality Control (RQC) complex > component RQC1 (1):
CAN.G90.6

Protein biosynthesis > mRNA quality control > NGD No-Go Decay > Ribosome-associated Quality Control (RQC) complex > component RQC2 (1):
CAN.G179.3
